UMP biosynthesis via salvage pathway in Roseovarius nubinhibens ISM

Class: Pyrimidine metabolism. Proteins placed by automatic annotation (unreviewed entries).

Sub-pathway: UMP from uracil
Step 1 of 1: uracil phosphoribosyltransferase (EC 2.4.2.9). Genes: upp (ISM_09591, A3SQF6)
  UMP + diphosphate = 5-phospho-alpha-D-ribose 1-diphosphate + uracil [RHEA:13017]
